L-lysine degradation via saccharopine pathway in Phoenix dactylifera

Class: Amino-acid degradation. Proteins placed by automatic annotation (unreviewed entries).

Sub-pathway: glutaryl-CoA from L-lysine
Step 6 of 6: dihydrolipoyllysine-residue succinyltransferase (EC 2.3.1.61). Genes: LOC103707830 (A0A8B7C3D0), LOC103708092 (A0A8B7C3P3), LOC103715314 (A0A8B7CKL0)
  N(6)-[(R)-dihydrolipoyl]-L-lysyl-[protein] + succinyl-CoA = N(6)-[(R)-S(8)-succinyldihydrolipoyl]-L-lysyl-[protein] + CoA [RHEA:15213]

Not placed at a step:
Other members. Genes: LOC103716942 (A0A8B8ZDR8)
